A KEGG organism pathway
Organism: Castor canadensis (American beaver) (Eukaryotes > Animals > Mammals > Rodents)
Genes are placed on KEGG's reference pathway by orthology. The organism may not use every step.

## Interactions and regulation (reference wiring, genes placed by orthology)
- Tgfa activates Egfr.
- Egfr activates Shc1 group (Shc1, Shc2, Shc3, Shc4) and Pik3cd group (Pik3cd, Pik3ca, Pik3r3, Pik3r1, 109682554 [PIK3R1_2_3]).
- Egfr indirectly activates Plcg1/Plcg2.
- Shc1 group activates Grb2.
- Grb2 activates Sos1/Sos2.
- Sos1/Sos2 activates Hras/Kras/Nras.
- Hras/Kras/Nras activates Araf group (Araf, Braf, Raf1, 109682021 [BRAF]).
- Araf group activates Map2k1/Map2k2 by phosphorylation.
- Map2k1/Map2k2 activates Mapk3/Mapk1 by phosphorylation.
- Plcg1/Plcg2 activates D-myo-Inositol 1,4,5-trisphosphate and Diacylglycerol.
- Diacylglycerol activates Prkca/Prkcb/Prkcg.
- Prkca/Prkcb/Prkcg activates Elk1.
- Pik3cd group activates Phosphatidylinositol-3,4,5-trisphosphate.
- Phosphatidylinositol-3,4,5-trisphosphate activates Akt3/Akt2/Akt1.
- Akt3/Akt2/Akt1 indirectly activates Mtor.
- Akt3/Akt2/Akt1 inhibits Bad.
- Bad inhibits Bcl2l1.
- Mtor activates Rps6kb1/Rps6kb2.
- Calcium cation activates Prkca/Prkcb/Prkcg.
- Rb1 has lost its interaction with E2f1 group (E2f1, E2f2, E2f3, 109693815 [transcription factor E2F2]).
- Igf2 activates Igf1r.
- Igf1r activates Shc1 group and Pik3cd group.
- Tert activates DNA.
- Pten/109689441 [PTEN] has lost its interaction with Phosphatidylinositol-3,4,5-trisphosphate.
- Tp53 has lost its interaction with Cdkn1a, Gadd45b/Gadd45g/Gadd45a, Bax, Bak1, Ddb2 and Polk.
- 109701107 [CDKN2A] has lost its interaction with the complex of Cdk4/Cdk6/109684667 [CDK6] + Ccnd1.
- The complex of Cdk4/Cdk6/109684667 [CDK6] + Ccnd1 phosphorylates Rb1.
- Rb1 dissociates from E2f1 group.
- Tgfb1/Tgfb2/Tgfb3 activates the complex of Tgfbr1 + Tgfbr2.
- The complex of Tgfbr1 + Tgfbr2 has lost its interaction with Smad2/Smad3.
- Smad2/Smad3 binds Smad4.
- Wnt1 group (Wnt1, Wnt2b, Wnt2, Wnt3a, Wnt3, Wnt4, Wnt5a, Wnt5b, Wnt6, Wnt7a, Wnt7b, Wnt8b, Wnt8a, Wnt9a, Wnt9b, Wnt10a, Wnt10b, Wnt11, Wnt16) activates the complex of Lrp6/Lrp5 + Fzd1 group (Fzd1, Fzd7, Fzd2, Fzd3, Fzd4, Fzd5, Fzd8, Fzd6, Fzd10, Fzd9).
- Fzd1 group activates Dvl2/Dvl1/Dvl3.
- Dvl2/Dvl1/Dvl3 binds Frat1/Frat2.
- Dvl2/Dvl1/Dvl3 inhibits Gsk3b.
- Superoxide inhibits Keap1.
- Keap1 inhibits Nfe2l2.
- Acrolein inhibits Keap1.
- Hydroperoxyl radical inhibits Keap1.
- 4-Hydroxynonenal inhibits Keap1.
- The complex of Axin1/Axin2 + Apc2/Apc + Gsk3b inhibits the complex of Csnk1a1/109702106 [CSNK1A]/109702984 [CSNK1A] + Ctnnb1 by phosphorylation.
- Hydrogen peroxide inhibits Keap1.
- Nitric oxide inhibits Keap1.
- Ctnnb1 activates Tcf7 group (Tcf7, Tcf7l1, Tcf7l2, Lef1).
- Tcf7 group induces expression of Myc and Ccnd1.
- Hydroxyl radical inhibits Keap1.
- Nfe2l2 induces expression of Hmox1, Nqo1, Gstt4 group (Gstt4, Mgst2, Mgst3, Gstm3, Gsto2, Mgst1, Gstp1, 109678318 [GST], 109685104 [GST], 109688834 [GST], 109688840 [GST], 109694807 [GST], 109694808 [GST], 109694809 [GST], 109695346 [GST], 109695349 [GST], 109695350 [GST], 109696839 [GST], 109696840 [GST], 109696841 [GST], 109696843 [GST], 109696844 [GST], 109697299 [GST], 109699627 [GST], 109699630 [GST], 109699631 [GST]) and Txnrd1 group (Txnrd1, Txnrd3, Txnrd2, 109702804 [TXNRD]).
- Met activates Grb2 and Gab1.
- Gab1 activates Pik3cd group.
- Akt3/Akt2/Akt1 inhibits Bad by phosphorylation.
- The complex of Arid1b/Arid1a + Actb + Phf10/Dpf3/Dpf1 + Actl6a/Actl6b + Smarcd3/Smarcd1/Smarcd2 binds the complex of Smarcb1 + Smarcc2/Smarcc1 + Smarca2/Smarca4.
- The complex of Smarcb1 + Smarcc2/Smarcc1 + Smarca2/Smarca4 binds the complex of Arid2 + Pbrm1 + Brd7 + Actb + Actl6a/Actl6b + Smarcd3/Smarcd1/Smarcd2 + Phf10/Dpf3/Dpf1.

## Genes
- Wnt2b (109681721): protein Wnt-2b [K00182]
- Wnt2 (109684416): protein Wnt-2 [K00182]
- Wnt3a (109677070): protein Wnt-3a [K00312]
- Wnt3 (109684805): proto-oncogene Wnt-3 [K00312]
- Nqo1 (109687569): LOW QUALITY PROTEIN: NAD(P)H dehydrogenase [quinone] 1 [K00355; EC 1.6.5.2]
- Wnt4 (109694918): protein Wnt-4 [K00408]
- Wnt5a (109683366): protein Wnt-5a isoform X1 [K00444]
- Wnt5b (109683371): protein Wnt-5b [K00444]
- Wnt6 (109693790): protein Wnt-6 [K00445]
- Hmox1 (109692950): heme oxygenase 1 [K00510; EC 1.14.14.18]
- Wnt7a (109679085): protein Wnt-7a-like [K00572]
- Wnt7b (109699751): protein Wnt-7b isoform X1 [K00572]
- Wnt8b (109698141): protein Wnt-8b [K00714]
- Wnt8a (109700179): protein Wnt-8a [K00714]
- Gstt4 (109678317): glutathione S-transferase theta-4-like [K00799; EC 2.5.1.18]
- 109678318: glutathione S-transferase theta-1-like [K00799; EC 2.5.1.18]
- 109685104: glutathione S-transferase omega-1-like [K00799; EC 2.5.1.18]
- 109688834: glutathione S-transferase Yb-3-like [K00799; EC 2.5.1.18]
- 109688840: glutathione S-transferase Mu 4 [K00799; EC 2.5.1.18]
- Mgst2 (109691463): microsomal glutathione S-transferase 2 isoform X1 [K00799; EC 2.5.1.18]
- Mgst3 (109693623): microsomal glutathione S-transferase 3 [K00799; EC 2.5.1.18]
- Gstm3 (109694800): glutathione S-transferase Mu 3 [K00799; EC 2.5.1.18]
- 109694807: glutathione S-transferase Mu 2 isoform X1 [K00799; EC 2.5.1.18]
- 109694808: glutathione S-transferase Mu 2-like isoform X1 [K00799; EC 2.5.1.18]
- 109694809: glutathione S-transferase Mu 1-like [K00799; EC 2.5.1.18]
- 109695346: LOW QUALITY PROTEIN: glutathione S-transferase A6-like [K00799; EC 2.5.1.18]
- 109695349: glutathione S-transferase alpha-3-like isoform X1 [K00799; EC 2.5.1.18]
- 109695350: glutathione S-transferase A6-like [K00799; EC 2.5.1.18]
- 109696839: glutathione S-transferase A2-like [K00799; EC 2.5.1.18]
- 109696840: glutathione S-transferase A2-like isoform X1 [K00799; EC 2.5.1.18]
- 109696841: glutathione S-transferase alpha M14-like isoform X1 [K00799; EC 2.5.1.18]
- 109696843: glutathione S-transferase A4 [K00799; EC 2.5.1.18]
- 109696844: glutathione S-transferase A4 [K00799; EC 2.5.1.18]
- 109697299: glutathione S-transferase omega-1-like [K00799; EC 2.5.1.18]
- Gsto2 (109697300): glutathione S-transferase omega-2 [K00799; EC 2.5.1.18]
- Mgst1 (109697782): microsomal glutathione S-transferase 1 isoform X1 [K00799; EC 2.5.1.18]
- 109699627: LOW QUALITY PROTEIN: glutathione S-transferase theta-3-like [K00799; EC 2.5.1.18]
- 109699630: glutathione S-transferase theta-4 [K00799; EC 2.5.1.18]
- 109699631: glutathione S-transferase theta-1 isoform X1 [K00799; EC 2.5.1.18]
- Pik3cd (109681900): phosphatidylinositol 4,5-bisphosphate 3-kinase catalytic subunit delta isoform isoform X1 [K00922; EC 2.7.1.153]
- Pik3ca (109689664): phosphatidylinositol 4,5-bisphosphate 3-kinase catalytic subunit alpha isoform isoform X1 [K00922; EC 2.7.1.153]
- Wnt9a (109700763): protein Wnt-9a [K01064]
- Wnt9b (109702078): protein Wnt-9b [K01064]
- Pten (109689440): phosphatidylinositol 3,4,5-trisphosphate 3-phosphatase and dual-specificity protein phosphatase PTEN [K01110; EC 3.1.3.16, 3.1.3.48, 3.1.3.67]
- 109689441: uncharacterized protein LOC109689441 [K01110; EC 3.1.3.16, 3.1.3.48, 3.1.3.67]
- Plcg1 (109683399): 1-phosphatidylinositol 4,5-bisphosphate phosphodiesterase gamma-1 [K01116; EC 3.1.4.11]
- Wnt10a (109693094): protein Wnt-10a [K01357]
- Wnt10b (109694821): protein Wnt-10b [K01357]
- Wnt11 (109698403): protein Wnt-11 isoform X1 [K01384]
- Wnt16 (109685536): protein Wnt-16 [K01558]
- Apc2 (109691007): LOW QUALITY PROTEIN: adenomatous polyposis coli protein 2 [K02085]
- Apc (109699342): adenomatous polyposis coli protein isoform X1 [K02085]
- Cdk4 (109686224): cyclin-dependent kinase 4 [K02089; EC 2.7.11.22]
- 109684667: CTD kinase subunit alpha-like [K02091; EC 2.7.11.22]
- Cdk6 (109684671): cyclin-dependent kinase 6-like [K02091; EC 2.7.11.22]
- Ctnnb1 (109689873): catenin beta-1 [K02105]
- Axin1 (109694685): axin-1 isoform X1 [K02157]
- Bad (109683261): bcl2-associated agonist of cell death [K02158]
- Bax (109682703): apoptosis regulator BAX [K02159]
- Fzd2 (109686522): frizzled-2 [K02235]
- Fzd3 (109695813): frizzled-3 [K02329]
- Dvl2 (109674455): segment polarity protein dishevelled homolog DVL-2 isoform X1 [K02353]
- Dvl1 (109681149): segment polarity protein dishevelled homolog DVL-1 isoform X1 [K02353]
- Dvl3 (109694105): segment polarity protein dishevelled homolog DVL-3 isoform X1 [K02353]
- Fzd4 (109695029): frizzled-4 [K02354]
- Fzd5 (109692648): frizzled-5 [K02375]
- Fzd8 (109700329): frizzled-8 [K02375]
- Fzd6 (109694264): frizzled-6 [K02376]
- Fzd1 (109677487): frizzled-1 [K02432]
- Fzd7 (109683768): frizzled-7 [K02432]
- Tcf7 (109689465): transcription factor 7 isoform X1 [K02620]
- Pik3r3 (109682432): phosphatidylinositol 3-kinase regulatory subunit gamma [K02649]
- 109682554: phosphatidylinositol 3-kinase regulatory subunit beta [K02649]
- Pik3r1 (109694666): phosphatidylinositol 3-kinase regulatory subunit alpha isoform X1 [K02649]
- Prkca (109687351): protein kinase C alpha type isoform X1 [K02677; EC 2.7.11.13]
- Hras (109698042): GTPase HRas isoform X1 [K02833]
- Fzd10 (109695912): frizzled-10 [K02842]
- Fzd9 (109702389): LOW QUALITY PROTEIN: frizzled-9 [K02842]
- Lrp6 (109684698): LOW QUALITY PROTEIN: low-density lipoprotein receptor-related protein 6 [K03068]
- Lrp5 (109689899): LOW QUALITY PROTEIN: low-density lipoprotein receptor-related protein 5-like [K03068]
- Frat1 (109695300): proto-oncogene FRAT1 [K03069]
- Gsk3b (109685333): glycogen synthase kinase-3 beta [K03083; EC 2.7.11.26]
- Frat2 (109695293): GSK-3-binding protein FRAT2 [K03096]
- Sos1 (109685242): son of sevenless homolog 1 [K03099]
- Sos2 (109686538): son of sevenless [K03099]
- Wnt1 (109694825): proto-oncogene Wnt-1 [K03209]
- Polk (109699936): LOW QUALITY PROTEIN: DNA polymerase kappa-like [K03511; EC 2.7.7.7]
- Egfr (109693753): epidermal growth factor receptor isoform X1 [K04361; EC 2.7.10.1]
- Grb2 (109681589): growth factor receptor-bound protein 2 isoform X1 [K04364]
- 109682021: serine\/threonine-protein kinase B-raf isoform X1 [K04365; EC 2.7.11.1]
- Braf (109698982): LOW QUALITY PROTEIN: serine\/threonine-protein kinase B-raf-like [K04365; EC 2.7.11.1]
- Raf1 (109694940): RAF proto-oncogene serine/threonine-protein kinase isoform X1 [K04366; EC 2.7.11.1]
- Map2k1 (109687824): dual specificity mitogen-activated protein kinase kinase 1 isoform X1 [K04368; EC 2.7.12.2]
- Map2k2 (109687808): dual specificity mitogen-activated protein kinase kinase 2 isoform X1 [K04369; EC 2.7.12.2]
- Mapk3 (109683259): mitogen-activated protein kinase 3 [K04371; EC 2.7.11.24]
- Mapk1 (109684381): mitogen-activated protein kinase 1 isoform X1 [K04371; EC 2.7.11.24]
- Elk1 (109696675): ETS domain-containing protein Elk-1 isoform X1 [K04375]
- Myc (109699943): myc proto-oncogene protein [K04377]
- Axin2 (109681311): axin-2 [K04385]
- Tgfbr2 (109681522): TGF-beta receptor type-2 [K04388; EC 2.7.11.30]
- Gadd45b (109691045): growth arrest and DNA damage-inducible protein GADD45 beta [K04402]
- Gadd45g (109696612): growth arrest and DNA damage-inducible protein GADD45 gamma isoform X1 [K04402]
- Gadd45a (109698312): growth arrest and DNA damage-inducible protein GADD45 alpha [K04402]
- Tp53 (109674834): cellular tumor antigen p53 isoform X1 [K04451]
- Akt3 (109686235): RAC-gamma serine/threonine-protein kinase [K04456; EC 2.7.11.1]
- Akt2 (109688536): RAC-beta serine/threonine-protein kinase isoform X1 [K04456; EC 2.7.11.1]
- Akt1 (109691810): RAC-alpha serine/threonine-protein kinase isoform X1 [K04456; EC 2.7.11.1]
- Tcf7l1 (109686184): transcription factor 7-like 1 isoform X1 [K04490]
- Tcf7l2 (109688561): transcription factor 7-like 2 isoform X1 [K04491]
- Lef1 (109688935): lymphoid enhancer-binding factor 1 [K04492]
- Smad2 (109700302): mothers against decapentaplegic homolog 2 [K04500]
- Smad4 (109687032): mothers against decapentaplegic homolog 4 isoform X1 [K04501]
- Ccnd1 (109696351): G1/S-specific cyclin-D1 [K04503]
- Bcl2l1 (109691766): bcl-2-like protein 1 isoform X1 [K04570]
- Tgfbr1 (109691424): TGF-beta receptor type-1 [K04674; EC 2.7.11.30]
- Rps6kb1 (109685124): ribosomal protein S6 kinase beta-1 isoform X1 [K04688; EC 2.7.11.1]
- Rps6kb2 (109688624): ribosomal protein S6 kinase beta-2 [K04688; EC 2.7.11.1]
- Igf1r (109687530): insulin-like growth factor 1 receptor [K05087; EC 2.7.10.1]
- Met (109689877): hepatocyte growth factor receptor isoform X1 [K05099; EC 2.7.10.1]
- Nfe2l2 (109684347): nuclear factor erythroid 2-related factor 2 isoform X1 [K05638]
- Actb (109700700): actin, cytoplasmic 1 isoform X1 [K05692]
- Plcg2 (109696649): 1-phosphatidylinositol 4,5-bisphosphate phosphodiesterase gamma-2 [K05859; EC 3.1.4.11]
- Shc1 (109688030): LOW QUALITY PROTEIN: SHC-transforming protein 1 [K06279]
- Rb1 (109691094): retinoblastoma-associated protein isoform X1 [K06618]
- E2f3 (109697329): transcription factor E2F3 isoform X1 [K06620]
- 109701107: cyclin-dependent kinase inhibitor 2A [K06621]
- Cdkn1a (109696503): cyclin-dependent kinase inhibitor 1 [K06625]
- Mtor (109689656): serine/threonine-protein kinase mTOR [K07203; EC 2.7.11.1]
- Kras (109687060): GTPase KRas [K07827]
- Nras (109696062): GTPase NRas [K07828]
- Tgfa (109701504): protransforming growth factor alpha [K08774]
- Araf (109696670): serine/threonine-protein kinase A-Raf [K08845; EC 2.7.11.1]
- Csnk1a1 (109690568): casein kinase I isoform X1 [K08957; EC 2.7.11.1]
- 109702106: LOW QUALITY PROTEIN: casein kinase I-like [K08957; EC 2.7.11.1]
- 109702984: casein kinase I-like isoform X1 [K08957; EC 2.7.11.1]
- 109693815: transcription factor E2F2 [K09389]
- E2f2 (109693824): transcription factor E2F2 [K09389]
- Gab1 (109693395): GRB2-associated-binding protein 1 [K09593]
- Ddb2 (109696190): DNA damage-binding protein 2 isoform X1 [K10140]
- Keap1 (109693174): kelch-like ECH-associated protein 1 [K10456]
- Tert (109698261): telomerase reverse transcriptase isoform X1 [K11126; EC 2.7.7.49]
- Actl6a (109689673): actin-like protein 6A [K11340]
- Smarca2 (109690574): SWI/SNF-related matrix-associated actin-dependent regulator of chromatin subfamily A member 2/4 [K11647; EC 5.6.2.-]
- Smarca4 (109692526): SWI/SNF-related matrix-associated actin-dependent regulator of chromatin subfamily A member 2/4 [K11647; EC 5.6.2.-]
- Smarcb1 (109689398): SWI/SNF-related matrix-associated actin-dependent regulator of chromatin subfamily B member 1 [K11648]
- Smarcc2 (109686101): SWI/SNF-related matrix-associated actin-dependent regulator of chromatin subfamily C [K11649]
- Smarcc1 (109686376): SWI/SNF-related matrix-associated actin-dependent regulator of chromatin subfamily C [K11649]
- Smarcd3 (109690749): SWI/SNF-related matrix-associated actin-dependent regulator of chromatin subfamily D [K11650]
- Smarcd1 (109695418): SWI/SNF-related matrix-associated actin-dependent regulator of chromatin subfamily D [K11650]
- Smarcd2 (109700521): SWI/SNF-related matrix-associated actin-dependent regulator of chromatin subfamily D [K11650]
- Actl6b (109701436): actin-like protein 6B [K11652]
- Arid1b (109681915): AT-rich interactive domain-containing protein 1 [K11653]
- Arid1a (109698813): AT-rich interactive domain-containing protein 1 [K11653]
- Brd7 (109698372): bromodomain-containing protein 7 [K11723]
- Pbrm1 (109693723): protein polybromo-1 [K11757]
- Arid2 (109697094): AT-rich interactive domain-containing protein 2 [K11765]
- Tgfb1 (109685632): transforming growth factor beta-1 [K13375]
- Tgfb2 (109698650): transforming growth factor beta-2 isoform X1 [K13376]
- Tgfb3 (109686152): transforming growth factor beta-3 [K13377]
- Igf2 (109689792): insulin-like growth factor II isoform X1 [K13769]
- Bak1 (109686692): bcl-2 homologous antagonist/killer [K14021]
- Shc2 (109686083): LOW QUALITY PROTEIN: SHC-transforming protein 2 [K17447]
- Shc3 (109675955): SHC-transforming protein 3 [K17448]
- Shc4 (109684252): SHC-transforming protein 4 [K17449]
- E2f1 (109690765): LOW QUALITY PROTEIN: transcription factor E2F1 [K17454]
- Prkcb (109683738): protein kinase C beta type [K19662; EC 2.7.11.13]
- Prkcg (109693140): protein kinase C gamma type isoform X1 [K19663; EC 2.7.11.13]
- Txnrd1 (109675813): thioredoxin reductase 1, cytoplasmic isoform X1 [K22182; EC 1.8.1.9]
- Txnrd3 (109679149): thioredoxin reductase 3 [K22182; EC 1.8.1.9]
- Txnrd2 (109684346): thioredoxin reductase 2, mitochondrial isoform X1 [K22182; EC 1.8.1.9]
- 109702804: LOW QUALITY PROTEIN: thioredoxin reductase 3-like [K22182; EC 1.8.1.9]
- Phf10 (109692864): BRG1-associated factor 45A [K22197]
- Dpf3 (109687109): zinc finger protein neuro-d4/cer-d4 [K22198]
- Dpf1 (109695833): zinc finger protein neuro-d4/cer-d4 [K22198]
- Smad3 (109701514): mothers against decapentaplegic homolog 3 isoform X1 [K23605]
- Gstp1 (109692070): glutathione S-transferase P [K23790; EC 2.5.1.18]

This pathway is Hepatocellular carcinoma - Castor canadensis (American beaver).
KEGG pathway ccan05225
Class: Human Diseases > Cancer: specific types

Hepatocellular carcinoma (HCC) is a major type of primary liver cancer and one of the rare human neoplasms etiologically linked to viral factors. It has been shown that, after HBV/HCV infection and alcohol or aflatoxin B1 exposure, genetic and epigenetic changes occur. The recurrent mutated genes were found to be highly enriched in multiple key driver signaling processes, including telomere maintenance, TP53, cell cycle regulation, the Wnt/beta-catenin pathway (CTNNB1 and AXIN1), the phosphatidylinositol-3 kinase (PI3K)/AKT/mammalian target of rapamycin (mTOR) pathway. Recent studies using whole-exome sequencing have revealed recurrent mutations in new driver genes involved in the chromatin remodelling (ARID1A and ARID2) and the oxidative stress (NFE2L2) pathways.
